One subsystem of 16bestgem Ectocarpus fasciculatus MALE, a genome-scale metabolic model of Ectocarpus fasciculatus: 3 reactions and 9 genes.

- S-sulfinatoglutathione + H2O => glutathione + sulfite + H+ in the cytosol. RXN-16574, no gene assigned.
- S-sulfanylglutathione + sulfite + H+ => glutathione + thiosulfate in the cytosol. RXN-19040, encoded by (E_fasciculatus_M_contig95_18874_1) or (E_fasciculatus_M_contig169_4863_1) or (E_fasciculatus_M_contig54_14582_1) or (E_fasciculatus_M_contig49_13888_1) or (E_fasciculatus_M_contig44_13197_1) or (E_fasciculatus_M_contig54_14581_1) or (E_fasciculatus_M_contig20_6560_1).
- sulfite + dioxygen + H2O => hydrogen peroxide + sulfate in the cytosol. Sulfite:oxygen oxidoreductase, encoded by (E_fasciculatus_M_contig53_14488_1) or (E_fasciculatus_M_contig80_17769_1).

Subsystem: sulfide oxidation IV (metazoa)